Pathway: Sulfur metabolism - Cupriavidus oxalaticus
KEGG pathway cox00920
Organism: Cupriavidus oxalaticus (Prokaryotes > Bacteria > Betaproteobacteria > Cupriavidus)
The steps and any description are KEGG's general ones. This genome's genes are matched to them by orthology.
Class: Metabolism > Energy metabolism

Sulfur is an essential element for life and the metabolism of organic sulfur compounds plays an important role in the global sulfur cycle. Sulfur occurs in various oxidation states ranging from +6 in sulfate to -2 in sulfide (H2S). Sulfate reduction can occur in both an energy consuming assimilatory pathway and an energy producing dissimilatory pathway. The assimilatory pathway, which is found in a wide range of organisms, produces reduced sulfur compounds for the biosynthesis of S-containing amino acids and does not lead to direct excretion of sulfide. In the dissimilatory pathway, which is restricted to obligatory anaerobic bacterial and archaeal lineages, sulfate (or sulfur) is the terminal electron acceptor of the respiratory chain producing large quantities of inorganic sulfide. Both pathways start from the activation of sulfate by reaction with ATP to form adenylyl sulfate (APS). In the assimilatory pathway APS is converted to 3'-phosphoadenylyl sulfate (PAPS) and then reduced to sulfite, and sulfite is further reduced to sulfide by the assimilatory sulfite reductase. In the dissimilatory pathway APS is directly reduced to sulfite, and sulfite is further reduced to sulfide by the dissimilatory sulfite reductase. The capacity for oxidation of sulfur is quite widespread among bacteria and archaea, comprising phototrophs and chemolithoautotrophs. The SOX (sulfur-oxidation) system is a well-known sulfur oxidation pathway and is found in both photosynthetic and non-photosynthetic sulfur-oxidizing bacteria. Green sulfur bacteria and purple sulfur bacteria carry out anoxygenic photosynthesis with reduced sulfur compounds such as sulfide and elemental sulfur, as well as thiosulfate (in some species with the SOX system), as the electron donor for photoautotrophic growth. In some chemolithoautotrophic sulfur oxidizers (such as Thiobacillus denitrificans), it has been suggested that dissimilatory sulfur reduction enzymes operate in the reverse direction, forming a sulfur oxidation pathway from sulfite to APS and then to sulfate.

## Assimilatory sulfate reduction, sulfate => H2S (module M00176, complete in this genome)
(1) Sulfate <=> Adenylyl sulfate. ATP + Sulfate <=> Diphosphate + Adenylyl sulfate (R00529, EC 2.7.7.4). Catalysed by bifunctional enzyme CysN/CysC: cysN (E0W60_08075); sulfate adenylyltransferase subunit 1: E0W60_24065; sulfate adenylyltransferase subunit 2: cysD (E0W60_24070), cysD (E0W60_08080).
(2) Adenylyl sulfate => 3'-Phosphoadenylyl sulfate. ATP + Adenylyl sulfate <=> ADP + 3'-Phosphoadenylyl sulfate (R00509, EC 2.7.1.25). Catalysed by bifunctional enzyme CysN/CysC: cysN.
(3) 3'-Phosphoadenylyl sulfate => Sulfite. Thioredoxin + 3'-Phosphoadenylyl sulfate <=> Thioredoxin disulfide + Sulfite + Adenosine 3',5'-bisphosphate (R02021, EC 1.8.4.8). Catalysed by phosphoadenosine phosphosulfate reductase: E0W60_24075.
(4) Sulfite <=> Hydrogen sulfide. Hydrogen sulfide + 3 NADP+ + 3 H2O <=> Sulfite + 3 NADPH + 3 H+ (R00858, EC 1.8.1.2). Catalysed by sulfite reductase (NADPH) flavoprotein alpha-component: E0W60_05720; sulfite reductase (NADPH) hemoprotein beta-component: E0W60_20550, E0W60_24085.

## Cysteine biosynthesis, serine => cysteine (module M00021, complete in this genome)
(1) L-Serine => O-Acetyl-L-serine. L-Serine + Acetyl-CoA <=> O-Acetyl-L-serine + CoA (R00586, EC 2.3.1.30). Catalysed by serine O-acetyltransferase: cysE (E0W60_16325).
(2) O-Acetyl-L-serine + Hydrogen sulfide => L-Cysteine. O-Acetyl-L-serine + Hydrogen sulfide <=> L-Cysteine + Acetate (R00897, EC 2.5.1.47). Catalysed by cysteine synthase: E0W60_22550, cysK (E0W60_05500), E0W60_19220.

## Dimethylsulfoniopropionate (DMSP) degradation, demethylation pathway, DMSP => methanethiol (module M00990, partly present)
(1) S,S-Dimethyl-beta-propiothetin => 3-(Methylthio)propanoate. Reaction R10333. No gene is listed for this step.
(2) 3-(Methylthio)propanoate => 3-(Methylthio)propanoyl-CoA. ATP + 3-(Methylthio)propanoate + CoA <=> AMP + Diphosphate + 3-(Methylthio)propanoyl-CoA (R10820, EC 6.2.1.44). Catalysed by 3-(methylthio)propionyl---CoA ligase: E0W60_17405, E0W60_10665, E0W60_28525.
(3) 3-(Methylthio)propanoyl-CoA => 3-(Methylthio)acryloyl-CoA. 3-(Methylthio)propanoyl-CoA + Acceptor <=> 3-(Methylthio)acryloyl-CoA + Reduced acceptor (R11130, EC 1.3.99.41). Catalysed by 3-(methylsulfanyl)propanoyl-CoA dehydrogenase: E0W60_00535, E0W60_12885.
(4) 3-(Methylthio)acryloyl-CoA => Methanethiol + Acetaldehyde. 3-(Methylthio)acryloyl-CoA + 2 H2O <=> Acetaldehyde + Methanethiol + CoA + CO2 (R10936, EC 4.2.1.155). Catalysed by (methylthio)acryloyl-CoA hydratase: E0W60_20475.

## Further reactions
* Thiosulfate => Sulfate. Thiosulfate + 5 H2O + 8 Ferricytochrome c <=> 2 Sulfate + 8 Ferrocytochrome c + 10 H+ (R10151). Catalysed by L-cysteine S-thiosulfotransferase: soxA (E0W60_26980); L-cysteine S-thiosulfotransferase: soxX (E0W60_26975); S-sulfosulfanyl-L-cysteine sulfohydrolase: soxB (E0W60_26965); sulfane dehydrogenase subunit SoxC: soxC (E0W60_27010); sulfur-oxidizing protein SoxY: soxY (E0W60_26995); sulfur-oxidizing protein SoxZ: soxZ (E0W60_26990); S-disulfanyl-L-cysteine oxidoreductase SoxD: E0W60_27005.
* Hydrogen sulfide => Sulfur. Hydrogen sulfide + 2 Ferricytochrome c <=> Sulfur + 2 Ferrocytochrome c + 2 H+ (R09499, EC 1.8.2.3). Catalysed by sulfide dehydrogenase [flavocytochrome c] flavoprotein chain: E0W60_27025; cytochrome subunit of sulfide dehydrogenase: E0W60_27030.
* Sulfate <=> Adenylyl sulfate. ADP + Sulfate <=> Orthophosphate + Adenylyl sulfate (R00530, EC 2.7.7.5). Catalysed by sulfate adenylyltransferase (ADP) / ATP adenylyltransferase: E0W60_20340.
* Sulfite => Sulfate. Sulfite + H2O + 2 Ferricytochrome c <=> Sulfate + 2 Ferrocytochrome c + 2 H+ (R00528, EC 1.8.2.1). Catalysed by sulfite dehydrogenase (cytochrome) subunit A: E0W60_09615.
* O-Succinyl-L-homoserine + Hydrogen sulfide => Succinate + L-Homocysteine. O-Succinyl-L-homoserine + Hydrogen sulfide <=> L-Homocysteine + Succinate (R01288, EC 2.5.1.-). Catalysed by O-succinylhomoserine sulfhydrylase: E0W60_22350.
* S-Sulfanylglutathione => Sulfite. S-Sulfanylglutathione + Oxygen + H2O <=> Glutathione + Sulfite (R08678, EC 1.13.11.18). Catalysed by sulfur dioxygenase: E0W60_27280.
* Sulfite => Sulfate. Sulfite + Quinone + H2O <=> Sulfate + Hydroquinone (R11487, EC 1.8.5.6). Catalysed by sulfite dehydrogenase (quinone) subunit SoeB: E0W60_29940.
* Methanethiol => Hydrogen sulfide. Methanethiol + Oxygen + H2O <=> Hydrogen sulfide + Formaldehyde + Hydrogen peroxide (R01851, EC 1.8.3.4). Catalysed by methanethiol oxidase: E0W60_10220.
* Thiosulfate => Sulfite. Thiosulfate + Cyanide ion <=> Sulfite + Thiocyanate (R01931, EC 2.8.1.1). Catalysed by thiosulfate/3-mercaptopyruvate sulfurtransferase: E0W60_22940.
* L-Homoserine => O-Succinyl-L-homoserine. Succinyl-CoA + L-Homoserine <=> CoA + O-Succinyl-L-homoserine (R01777, EC 2.3.1.46). Catalysed by homoserine O-acetyltransferase/O-succinyltransferase: E0W60_11655.
* Alkanesulfonate => Sulfite. Alkanesulfonate + Reduced FMN + Oxygen <=> Aldehyde + FMN + Sulfite + H2O (R07210, EC 1.14.14.5). Catalysed by FMN reductase: ssuE (E0W60_20705); alkanesulfonate monooxygenase: E0W60_02820, ssuD (E0W60_20695).
* Methanesulfonic acid => Sulfite. Methanesulfonic acid + Reduced FMN + Oxygen <=> FMN + Sulfite + H2O + Formaldehyde (R10206, EC 1.14.14.34, 1.14.14.5). Catalysed by FMN reductase: ssuE; alkanesulfonate monooxygenase: E0W60_02820, ssuD.

## Other genes on the map
* E0W60_20710: sulfate ABC transporter substrate-binding protein [K23163]
* cysT (E0W60_20670): sulfate ABC transporter permease subunit CysT [K02046]
* cysW (E0W60_20665): sulfate ABC transporter permease subunit CysW [K02047]
* E0W60_20660: sulfate ABC transporter ATP-binding protein [K02045; EC 7.3.2.3]
* tauA (E0W60_03040): taurine ABC transporter substrate-binding protein [K15551]
* E0W60_03050: ABC transporter permease subunit [K15552]
* E0W60_03045: ATP-binding cassette domain-containing protein [K10831; EC 7.6.2.7]
* E0W60_02825: ABC transporter substrate-binding protein [K15553]
* E0W60_20700: sulfonate ABC transporter substrate-binding protein [K15553]
* E0W60_04600: nitrate ABC transporter substrate-binding protein [K15553]
* E0W60_21380: transporter substrate-binding domain-containing protein [K15553]
* E0W60_04590: ABC transporter substrate-binding protein [K15553]
* E0W60_02830: ABC transporter permease subunit [K15554]
* ssuC (E0W60_20690): aliphatic sulfonate ABC transporter permease SsuC [K15554]
* E0W60_04605: ABC transporter permease [K15554]
* E0W60_04610: ABC transporter permease [K15554]
* E0W60_04580: ABC transporter permease [K15554]
* E0W60_21370: ABC transporter permease [K15554]
* E0W60_20685: ATP-binding cassette domain-containing protein [K15555; EC 7.6.2.14]
* E0W60_04615: ABC transporter ATP-binding protein [K15555; EC 7.6.2.14]
* E0W60_04585: ABC transporter ATP-binding protein [K15555; EC 7.6.2.14]
* E0W60_02835: ABC transporter ATP-binding protein [K15555; EC 7.6.2.14]
* E0W60_21375: ABC transporter ATP-binding protein [K15555; EC 7.6.2.14]

## Compounds on the reference map, across all species
Acetate; Succinate; 3'-Phosphoadenylyl sulfate; Adenosine 3',5'-bisphosphate; Sulfate; L-Serine; Acetaldehyde; Sulfur; Sulfite; L-Cysteine; L-Homocysteine; Adenylyl sulfate; Taurine; L-Homoserine; Hydrogen sulfide; Thiosulfate; Methanethiol; Dimethyl sulfide; O-Acetyl-L-serine; O-Succinyl-L-homoserine; Trithionate; Tetrathionate; 2-(Methylthio)ethanesulfonate; S,S-Dimethyl-beta-propiothetin; 3-(Methylthio)propanoate; Dimethyl sulfone; Dimethyl sulfoxide; Methanesulfonic acid; Alkanesulfonate; S-Sulfanylglutathione; Polysulfide; 3-(Methylthio)propanoyl-CoA; 3-(Methylthio)acryloyl-CoA; Protein-trisulfide

## Modules complete in this genome
* Cysteine biosynthesis, serine => cysteine (M00021)
* Assimilatory sulfate reduction, sulfate => H2S (M00176)
* Sulfur oxidation, SOX system, thiosulfate => sulfate (M00595)
* Sulfide oxidation, sulfide => sulfur (M00985)

## Related pathways
* Glycine, serine and threonine metabolism; Cysteine and methionine metabolism; Methane metabolism
